L-threonine degradation via oxydo-reductase pathway in Povalibacter uvarum

Class: Amino-acid degradation. Proteins placed by automatic annotation (unreviewed entries).

Sub-pathway: glycine from L-threonine
Step 1 of 2: L-threonine 3-dehydrogenase (EC 1.1.1.103). Genes: tdh (HNQ60_000335, A0A841HGC3)
  L-threonine + NAD(+) = (2S)-2-amino-3-oxobutanoate + NADH + H(+) [RHEA:13161]
Step 2 of 2: glycine C-acetyltransferase (EC 2.3.1.29). Genes: kbl (HNQ60_000336, A0A841HGL7)
  glycine + acetyl-CoA = (2S)-2-amino-3-oxobutanoate + CoA [RHEA:20736]
